Pyruvate fermentation to lactate in Ceyx cyanopectus

Class: Fermentation. Proteins placed by automatic annotation (unreviewed entries).

Sub-pathway: (S)-lactate from pyruvate
Step 1 of 1: L-lactate dehydrogenase (EC 1.1.1.27). Genes: Ldha (CEYCYA_R07651, A0A7L4NKQ4)
  (S)-lactate + NAD(+) = pyruvate + NADH + H(+) [RHEA:23444]
